Alanine, aspartate and glutamate metabolism - Phenylobacterium parvum
KEGG pathway phb00250
Organism: Phenylobacterium parvum (Prokaryotes > Bacteria > Alphaproteobacteria > Phenylobacterium)
Derived from the reference map by orthology, which does not show that the pathway is active here.
Class: Metabolism > Amino acid metabolism

Reactions
Succinate semialdehyde => Succinate. Succinate semialdehyde + NAD+ + H2O <=> Succinate + NADH + H+ (R00713, EC 1.2.1.16). Catalysed by succinate-semialdehyde dehydrogenase / glutarate-semialdehyde dehydrogenase: HYN04_12145.
Succinate semialdehyde => Succinate. Succinate semialdehyde + NADP+ + H2O <=> Succinate + NADPH + H+ (R00714, EC 1.2.1.16, 1.2.1.79). Catalysed by succinate-semialdehyde dehydrogenase / glutarate-semialdehyde dehydrogenase: HYN04_12145.
L-Glutamate <=> Ammonia + 2-Oxoglutarate. L-Glutamate + NADP+ + H2O <=> 2-Oxoglutarate + Ammonia + NADPH + H+ (R00248, EC 1.4.1.13). Catalysed by glutamate synthase (NADPH) large chain: HYN04_08965; glutamate synthase (NADPH) small chain: gltD (HYN04_08960).
L-Glutamine + 2-Oxoglutarate => L-Glutamate. 2 L-Glutamate + NADP+ <=> L-Glutamine + 2-Oxoglutarate + NADPH + H+ (R00114, EC 1.4.1.13). Catalysed by glutamate synthase (NADPH) large chain: HYN04_08965; glutamate synthase (NADPH) small chain: gltD.
L-Glutamate => L-Glutamine. ATP + L-Glutamate + Ammonia <=> ADP + Orthophosphate + L-Glutamine (R00253, EC 6.3.1.2). Catalysed by glutamine synthetase: HYN04_10015, HYN04_10050, glnA (HYN04_07265).
L-Glutamine => Ammonia + L-Glutamate. L-Glutamine + H2O <=> L-Glutamate + Ammonia (R00256, EC 3.5.1.2, 6.3.5.5). Catalysed by carbamoyl-phosphate synthase large subunit: HYN04_03840; carbamoyl-phosphate synthase small subunit: HYN04_03850; phosphoribosylformylglycinamidine synthase subunit PurQ / glutaminase: HYN04_04760.
L-Glutamine => Carbamoyl phosphate. 2 ATP + L-Glutamine + HCO3- + H2O <=> 2 ADP + Orthophosphate + L-Glutamate + Carbamoyl phosphate (R00575, EC 6.3.5.5). Catalysed by carbamoyl-phosphate synthase large subunit: HYN04_03840; carbamoyl-phosphate synthase small subunit: HYN04_03850.
L-Glutamine => D-Glucosamine 6-phosphate. L-Glutamine + D-Fructose 6-phosphate <=> L-Glutamate + D-Glucosamine 6-phosphate (R00768, EC 2.6.1.16). Catalysed by glutamine---fructose-6-phosphate transaminase (isomerizing): glmS (HYN04_02270).
L-Glutamine => 5-Phosphoribosylamine. 5-Phosphoribosylamine + Diphosphate + L-Glutamate <=> L-Glutamine + 5-Phospho-alpha-D-ribose 1-diphosphate + H2O (R01072, EC 2.4.2.14). Catalysed by amidophosphoribosyltransferase: HYN04_05945.
Pyruvate => L-Alanine. L-Alanine + NAD+ + H2O <=> Pyruvate + Ammonia + NADH + H+ (R00396, EC 1.4.1.1). Catalysed by alanine dehydrogenase: ald (HYN04_00955).
L-Alanine => Pyruvate. L-Alanine + Glyoxylate <=> Pyruvate + Glycine (R00369, EC 2.6.1.44). Catalysed by alanine-glyoxylate transaminase / serine-glyoxylate transaminase / serine-pyruvate transaminase: HYN04_01175.
L-Aspartate <=> Oxaloacetate. L-Aspartate + 2-Oxoglutarate <=> Oxaloacetate + L-Glutamate (R00355, EC 2.6.1.1). Catalysed by aspartate aminotransferase: HYN04_04215.
L-Aspartate => Oxaloacetate. L-Aspartate + H2O + Oxygen <=> Oxaloacetate + Ammonia + Hydrogen peroxide (R00357, EC 1.4.3.16). Catalysed by L-aspartate oxidase: HYN04_03770.
L-Aspartate <=> D-Aspartate (R00491, EC 5.1.1.13). Catalysed by aspartate racemase: HYN04_01545.
L-Aspartate <=> L-Asparagine. ATP + L-Aspartate + L-Glutamine + H2O <=> AMP + Diphosphate + L-Asparagine + L-Glutamate (R00578, EC 6.3.5.4). Catalysed by asparagine synthase (glutamine-hydrolysing): asnB (HYN04_10185).
L-Aspartate => N6-(1,2-Dicarboxyethyl)-AMP. GTP + IMP + L-Aspartate <=> GDP + Orthophosphate + N6-(1,2-Dicarboxyethyl)-AMP (R01135, EC 6.3.4.4). Catalysed by adenylosuccinate synthase: HYN04_11605.
N6-(1,2-Dicarboxyethyl)-AMP => Fumarate. N6-(1,2-Dicarboxyethyl)-AMP <=> Fumarate + AMP (R01083, EC 4.3.2.2). Catalysed by adenylosuccinate lyase: HYN04_04780.
L-Aspartate => N-Carbamoyl-L-aspartate. Carbamoyl phosphate + L-Aspartate <=> Orthophosphate + N-Carbamoyl-L-aspartate (R01397, EC 2.1.3.2). Catalysed by aspartate carbamoyltransferase catalytic subunit: pyrB (HYN04_05185).
L-Aspartate => N-(L-Arginino)succinate. ATP + L-Citrulline + L-Aspartate <=> AMP + Diphosphate + N-(L-Arginino)succinate (R01954, EC 6.3.4.5). Catalysed by argininosuccinate synthase: HYN04_13155.
N-(L-Arginino)succinate => Fumarate. N-(L-Arginino)succinate <=> Fumarate + L-Arginine (R01086, EC 4.3.2.1). Catalysed by argininosuccinate lyase: argH (HYN04_02175).

Compounds on the reference map, across all species
Ammonia; Pyruvate; L-Glutamate; 2-Oxoglutarate; Oxaloacetate; L-Alanine; Succinate; L-Aspartate; L-Glutamine; Fumarate; L-Asparagine; Citrate; Carbamoyl phosphate; Succinate semialdehyde; 4-Aminobutanoate; D-Glucosamine 6-phosphate; D-Aspartate; N-Carbamoyl-L-aspartate; 2-Oxoglutaramate; N-Acetyl-L-aspartate; 2-Oxosuccinamate; 5-Phosphoribosylamine; N-(L-Arginino)succinate; N6-(1,2-Dicarboxyethyl)-AMP; (S)-1-Pyrroline-5-carboxylate; N-Acetylaspartylglutamate; beta-Citryl-L-glutamate; N-Acetylaspartylglutamylglutamate

Related pathways
Glycolysis / Gluconeogenesis; Citrate cycle (TCA cycle); Arginine biosynthesis; Purine metabolism; Pyrimidine metabolism; Glycine, serine and threonine metabolism; Monobactam biosynthesis; Lysine biosynthesis; Arginine and proline metabolism; Histidine metabolism; beta-Alanine metabolism; Cyanoamino acid metabolism; D-Amino acid metabolism; Glutathione metabolism; Amino sugar and nucleotide sugar metabolism; Pyruvate metabolism; Glyoxylate and dicarboxylate metabolism; Butanoate metabolism; C5-Branched dibasic acid metabolism; Nicotinate and nicotinamide metabolism; Pantothenate and CoA biosynthesis; Porphyrin metabolism; Nitrogen metabolism
